L-tyrosine biosynthesis in Providencia heimbachae ATCC 35613

Class: Amino-acid biosynthesis. Proteins placed by automatic annotation (unreviewed entries).

Other members. Genes: M998_3015 (A0A1B7JPP3)
